Ascorbate and aldarate metabolism - Agrobacterium rubi
KEGG pathway arui00053
Organism: Agrobacterium rubi (Prokaryotes > Bacteria > Alphaproteobacteria > Agrobacterium)
Genes are placed on KEGG's reference pathway by orthology. The organism may not use every step.
Class: Metabolism > Carbohydrate metabolism

## UDP-GlcA/GalA biosynthesis, UDP-Glc => UDP-GlcA => UDP-GalA (module M00999, complete in this genome)
Step 1: UDP-glucose => UDP-glucuronate. UDP-glucose + H2O + 2 NAD+ <=> UDP-glucuronate + 2 NADH + 2 H+ (R00286, EC 1.1.1.22). Catalysed by UDPglucose 6-dehydrogenase: G6M88_06145.
Step 2: UDP-glucuronate <=> UDP-D-galacturonate (R01385, EC 5.1.3.6). Catalysed by UDP-glucuronate 4-epimerase: G6M88_06150.

## Further reactions
* L-Gulonate <=> L-Gulono-1,4-lactone. L-Gulono-1,4-lactone + H2O <=> L-Gulonate (R02933, EC 3.1.1.17). Catalysed by gluconolactonase: G6M88_17045.
* L-Galactose => L-Galactono-1,4-lactone. L-Galactose + NAD+ <=> L-Galactono-1,4-lactone + NADH + H+ (R07675, EC 1.1.1.122). Catalysed by D-threo-aldose 1-dehydrogenase: G6M88_21105, G6M88_23090.
* D-Glucuronolactone <=> D-Glucarate. D-Glucuronolactone + NAD+ + 2 H2O <=> D-Glucarate + NADH + H+ (R02957, EC 1.2.1.3). Catalysed by aldehyde dehydrogenase (NAD+): G6M88_21665.
* 5-Dehydro-4-deoxy-D-glucarate <=> 2,5-Dioxopentanoate. 5-Dehydro-4-deoxy-D-glucarate <=> 2,5-Dioxopentanoate + H2O + CO2 (R02279, EC 4.2.1.41). Catalysed by 5-dehydro-4-deoxyglucarate dehydratase: kdgD (G6M88_13795).
* 2,5-Dioxopentanoate <=> 2-Oxoglutarate. 2,5-Dioxopentanoate + NADP+ + H2O <=> 2-Oxoglutarate + NADPH + H+ (R00264, EC 1.2.1.3). Catalysed by aldehyde dehydrogenase (NAD+): G6M88_21665.
* D-Galacturonate => D-Galactaro-1,5-lactone. D-Galacturonate + NAD+ <=> D-Galactaro-1,5-lactone + NADH + H+ (R10841, EC 1.1.1.203). Catalysed by uronate dehydrogenase: G6M88_13800.
* D-Galactaro-1,5-lactone <=> D-Galactaro-1,4-lactone (R10846, EC 5.4.1.4). Catalysed by D-galactarolactone isomerase: G6M88_08660.
* D-Galactaro-1,4-lactone <=> 5-Dehydro-4-deoxy-D-glucarate (R10847, EC 5.5.1.27). Catalysed by D-galactarolactone cycloisomerase: G6M88_13790.
* 3-Dehydro-L-gulonate => 3-Dehydro-L-gulonate 6-phosphate. 3-Dehydro-L-gulonate + ATP <=> 3-Dehydro-L-gulonate 6-phosphate + ADP (R07127, EC 2.7.1.53). Catalysed by L-xylulokinase: G6M88_17430.

## Modules complete in this genome
* UDP-GlcA/GalA biosynthesis, UDP-Glc => UDP-GlcA => UDP-GalA (M00999)
